Heme A biosynthesis in Sphingomonas jeddahensis

Class: Porphyrin-containing compound metabolism. Proteins placed by automatic annotation (unreviewed entries).

Sub-pathway: heme A from heme O
Step 1 of 1: heme a synthase (EC 1.17.99.9). Genes: ctaA (SPHI_02770, A0A1V2EYT4)
  Fe(II)-heme o + 2 A + H2O = Fe(II)-heme a + 2 AH2 [RHEA:63388]
